Organism: Epilithonimonas vandammei. Proteins placed by automatic annotation (unreviewed entries).

Sub-pathway: iminoaspartate from L-aspartate (oxidase route)
Step 1 of 1: L-aspartate oxidase (EC 1.4.3.16). Genes: nadB (EIB74_01640, A0A3G8YC38)
  L-aspartate + O2 = iminosuccinate + H2O2 [RHEA:25876]

Sub-pathway: nicotinate D-ribonucleotide from nicotinate
Step 1 of 1: nicotinate phosphoribosyltransferase (EC 6.3.4.21). Genes: pncB (EIB74_04320, A0A3G8Y1Z1)
  5-phospho-alpha-D-ribose 1-diphosphate + nicotinate + ATP + H2O = nicotinate beta-D-ribonucleotide + ADP + phosphate + diphosphate [RHEA:36163]

Sub-pathway: quinolinate from iminoaspartate
Step 1 of 1: quinolinate synthase (EC 2.5.1.72). Genes: nadA (EIB74_14480, A0A3G8YEZ5)
  iminosuccinate + dihydroxyacetone phosphate = quinolinate + phosphate + 2 H2O + H(+) [RHEA:25888]

Sub-pathway: nicotinate D-ribonucleotide from quinolinate
Step 1 of 1: nicotinate-nucleotide diphosphorylase (carboxylating) (EC 2.4.2.19). Genes: nadC (EIB74_01645, A0A3G8XZP0)
  nicotinate beta-D-ribonucleotide + CO2 + diphosphate = quinolinate + 5-phospho-alpha-D-ribose 1-diphosphate + 2 H(+) [RHEA:12733]

Sub-pathway: deamido-NAD(+) from nicotinate D-ribonucleotide
Step 1 of 1: nicotinate-nucleotide adenylyltransferase (EC 2.7.7.18). Genes: nadD (EIB74_00540, A0A3G8Y004)
  nicotinate beta-D-ribonucleotide + ATP + H(+) = deamido-NAD(+) + diphosphate [RHEA:22860]

Sub-pathway: NAD(+) from deamido-NAD(+) (ammonia route)
Step 1 of 1: NAD(+) synthase (EC 6.3.1.5). Genes: nadE (EIB74_07745, A0A3G8Y384)
  deamido-NAD(+) + NH4(+) + ATP = AMP + diphosphate + NAD(+) + H(+) [RHEA:21188]

Pathway: NAD(+) biosynthesis (cofactor biosynthesis) in Epilithonimonas vandammei.
